A KEGG organism pathway
Organism: Pedobacter mucosus (Prokaryotes > Bacteria > Bacteroidota > Pedobacter)
Derived from the reference map by orthology, which does not show that the pathway is active here.

Genes
- LOK61_06510: DUF4982 domain-containing protein [K01190; EC 3.2.1.23]
- LOK61_08610: DUF4982 domain-containing protein [K01190; EC 3.2.1.23]
- LOK61_05525: DUF4982 domain-containing protein [K01190; EC 3.2.1.23]
- LOK61_05530: DUF4982 domain-containing protein [K01190; EC 3.2.1.23]
- LOK61_06515: DUF4981 domain-containing protein [K01190; EC 3.2.1.23]
- LOK61_05225: family 20 glycosylhydrolase [K12373; EC 3.2.1.52]
- LOK61_20390: family 20 glycosylhydrolase [K12373; EC 3.2.1.52]
- LOK61_12935: alpha-L-fucosidase [K01206; EC 3.2.1.51]
- LOK61_16290: alpha-L-fucosidase [K01206; EC 3.2.1.51]
- LOK61_16680: alpha-L-fucosidase [K01206; EC 3.2.1.51]
- LOK61_00140: glycoside hydrolase family 95 protein [K15923; EC 3.2.1.51]
- LOK61_07315: N(4)-(beta-N-acetylglucosaminyl)-L-asparaginase [K01444; EC 3.5.1.26]
- LOK61_05545: glycosyl hydrolase [K01201; EC 3.2.1.45]
- LOK61_12260: glucosylceramidase [K01201; EC 3.2.1.45]
- LOK61_14435: glucosylceramidase [K01201; EC 3.2.1.45]

Name of this pathway: Other glycan degradation - Pedobacter mucosus
KEGG pathway pmuo00511
Class: Metabolism > Glycan biosynthesis and metabolism
